# Peroxisome - Pongo abelii (Sumatran orangutan)
KEGG pathway pon04146
Organism: Pongo abelii (Sumatran orangutan) (Eukaryotes > Animals > Mammals > Primates)
Genes are placed on KEGG's reference pathway by orthology. The organism may not use every step.
Class: Cellular Processes > Transport and catabolism

Peroxisomes are essential organelles that play a key role in redox signalling and lipid homeostasis. They contribute to many crucial metabolic processes such as fatty acid oxidation, biosynthesis of ether lipids and free radical detoxification. The biogenesis of peroxisomes starts with the early peroxins PEX3, PEX16 and PEX19 and proceeds via several steps. The import of membrane proteins into peroxisomes needs PEX19 for recognition, targeting and insertion via docking at PEX3. Matrix proteins in the cytosol are recognized by peroxisomal targeting signals (PTS) and transported to the docking complex at the peroxisomal membrane. Peroxisomes' deficiencies lead to severe and often fatal inherited peroxisomal disorders (PD). PDs are usually classified in two groups. The first group is disorders of peroxisome biogenesis which include Zellweger syndrome, and the second group is single peroxisomal enzyme deficiencies.

Interactions and regulation (reference wiring, genes placed by orthology)
* Key: -> activation, -| inhibition, => induced expression, =| repressed expression, --- binding, -+- dissociation, ..> indirect effect, -/- lost interaction, ... state change.
* PEX1 is linked to PEX6 (relation type not given)
* PEX7 is linked to PEX5/PEX5L (relation type not given)
* PEX5/PEX5L is linked to PEX14 (relation type not given)
* PEX13 is linked to PEX14 (relation type not given)

Genes
* PEX16 (100433442): peroxisomal biogenesis factor 16 [K13335]
* PEX3 (100440084): peroxisomal biogenesis factor 3 isoform X1 [K13336]
* PEX19 (100173241): peroxisomal biogenesis factor 19 [K13337]
* ABCD3 (100172102): ATP-binding cassette sub-family D member 3 [K05677; EC 7.6.2.4]
* PEX1 (100460631): peroxisomal ATPase PEX1 isoform X1 [K13338; EC 3.6.4.-]
* PEX6 (100432126): peroxisome biogenesis factor 6 isoform X1 [K13339; EC 3.6.4.-]
* PEX7 (100454677): peroxisomal biogenesis factor 7 isoform X1 [K13341]
* PEX5 (100459564): peroxisomal biogenesis factor 5 isoform X2 [K13342]
* PEX5L (100432217): PEX5-related protein isoform X2 [K13342]
* PEX14 (100460830): peroxisomal membrane protein PEX14 isoform X1 [K13343]
* PEX13 (100435355): peroxisome biogenesis factor 13 [K13344]
* PEX12 (100432575): peroxisome assembly protein 12 [K13345]
* PEX2 (100445339): peroxisome biogenesis factor 2 [K06664; EC 2.3.2.27, 2.3.2.36]
* PXMP2 (100457741): peroxisomal membrane protein 2 isoform X1 [K13347]
* MPV17 (100442722): protein Mpv17 isoform X1 [K13348]
* MPV17L2 (100436598): mpv17-like protein 2 [K13348]
* PXMP4 (100436231): peroxisomal membrane protein 4 isoform X1 [K13350]
* PEX11A (100438550): peroxisomal membrane protein 11A isoform X2 [K13351]
* PEX11B (100174204): peroxisomal membrane protein 11B [K13352]
* PEX11G (100452539): peroxisomal membrane protein 11C isoform X4 [K13353]
* SLC25A17 (100440680): peroxisomal membrane protein PMP34 isoform X1 [K13354]
* HACL1 (100457302): 2-hydroxyacyl-CoA lyase 1 isoform X1 [K12261; EC 4.1.2.63]
* AMACR (100171562): alpha-methylacyl-CoA racemase [K01796; EC 5.1.99.4]
* ACOX1 (100172283): peroxisomal acyl-coenzyme A oxidase 1 [K00232; EC 1.3.3.6]
* ACOX3 (100172575): peroxisomal acyl-coenzyme A oxidase 3 [K00232; EC 1.3.3.6]
* ACOX2 (100173031): peroxisomal acyl-coenzyme A oxidase 2 [K10214; EC 1.17.99.3]
* HSD17B4 (100448539): peroxisomal multifunctional enzyme type 2 [K12405; EC 1.1.1.-, 4.2.1.107, 4.2.1.119]
* SCP2 (100173072): sterol carrier protein 2 [K08764; EC 2.3.1.176]
* BAAT (100431907): bile acid-CoA:amino acid N-acyltransferase [K00659; EC 2.3.1.65, 3.1.2.27, 3.1.2.2]
* 100461881: LOW QUALITY PROTEIN: acyl-coenzyme A amino acid N-acyltransferase 2-like [K00659; EC 2.3.1.65, 3.1.2.27, 3.1.2.2]
* EHHADH (100174685): peroxisomal bifunctional enzyme [K07514; EC 4.2.1.17, 1.1.1.35, 5.3.3.8]
* ACAA1 (100461213): 3-ketoacyl-CoA thiolase, peroxisomal [K07513; EC 2.3.1.16]
* DECR2 (100172330): peroxisomal 2,4-dienoyl-CoA reductase [(3E)-enoyl-CoA-producing] [K13237; EC 1.3.1.124]
* ECH1 (100171488): delta(3,5)-Delta(2,4)-dienoyl-CoA isomerase, mitochondrial precursor [K12663; EC 5.3.3.21]
* 100449591: delta(3,5)-Delta(2,4)-dienoyl-CoA isomerase, mitochondrial [K12663; EC 5.3.3.21]
* ABCD1 (100441172): ATP-binding cassette sub-family D member 1 isoform X1 [K05675; EC 7.6.2.4]
* ABCD2 (100433322): ATP-binding cassette sub-family D member 2 isoform X1 [K05676; EC 7.6.2.4]
* ABCD4 (100450774): lysosomal cobalamin transporter ABCD4 isoform X3 [K05678; EC 7.6.2.8]
* SLC27A2 (100435075): long-chain fatty acid transport protein 2 isoform X1 [K08746; EC 6.2.1.-, 6.2.1.3]
* ACSL1 (100172543): long-chain-fatty-acid--CoA ligase 1 [K01897; EC 6.2.1.3]
* ACSL3 (100174659): fatty acid CoA ligase Acsl3 [K01897; EC 6.2.1.3]
* ACSL5 (100434441): long-chain-fatty-acid--CoA ligase 5 isoform X1 [K01897; EC 6.2.1.3]
* ACSL4 (100462347): long-chain-fatty-acid--CoA ligase 4 isoform X2 [K01897; EC 6.2.1.3]
* PECR (100174357): peroxisomal trans-2-enoyl-CoA reductase [K07753; EC 1.3.1.38]
* ECI2 (100459134): enoyl-CoA delta isomerase 2 isoform X1 [K13239; EC 5.3.3.8]
* NUDT7 (100444901): peroxisomal coenzyme A diphosphatase NUDT7 isoform X1 [K17879; EC 3.6.1.77]
* NUDT12 (100172011): NAD-capped RNA hydrolase NUDT12 [K03426; EC 3.6.1.22]
* NUDT13 (100172257): NAD(P)H pyrophosphatase NUDT13, mitochondrial [K03426; EC 3.6.1.22]
* NUDT19 (100435234): acyl-coenzyme A diphosphatase NUDT19 [K13355; EC 3.6.1.77]
* ACOT8 (100173249): acyl-coenzyme A thioesterase 8 isoform X1 [K11992; EC 3.1.2.27]
* CRAT (100459793): carnitine O-acetyltransferase isoform X1 [K00624; EC 2.3.1.7]
* CROT (100452848): peroxisomal carnitine O-octanoyltransferase isoform X1 [K05940; EC 2.3.1.137]
* MLYCD (100431443): malonyl-CoA decarboxylase, mitochondrial [K01578; EC 4.1.1.9]
* GNPAT (100172931): dihydroxyacetone phosphate acyltransferase [K00649; EC 2.3.1.42]
* AGPS (100431719): alkyldihydroxyacetonephosphate synthase, peroxisomal isoform X2 [K00803; EC 2.5.1.26]
* FAR2 (100444768): fatty acyl-CoA reductase 2 [K13356; EC 1.2.1.84]
* FAR1 (100173178): fatty acyl-CoA reductase 1 [K13356; EC 1.2.1.84]
* MVK (100451511): mevalonate kinase isoform X11 [K00869; EC 2.7.1.36]
* PMVK (100455820): LOW QUALITY PROTEIN: phosphomevalonate kinase [K13273; EC 2.7.4.2]
* AGXT (100171897): alanine--glyoxylate aminotransferase [K00830; EC 2.6.1.44, 2.6.1.45, 2.6.1.51]
* DDO (100435642): D-aspartate oxidase isoform X1 [K00272; EC 1.4.3.1]
* IDH2 (100441867): isocitrate dehydrogenase [NADP], mitochondrial [K00031; EC 1.1.1.42]
* IDH1 (100171634): isocitrate dehydrogenase [NADP] cytoplasmic [K00031; EC 1.1.1.42]
* 100456760: LOW QUALITY PROTEIN: isocitrate dehydrogenase [NADP] cytoplasmic-like [K00031; EC 1.1.1.42]
* PAOX (100447841): peroxisomal N(1)-acetyl-spermine/spermidine oxidase isoform X6 [K00308; EC 1.5.3.13]
* PIPOX (100172798): peroxisomal sarcosine oxidase [K00306; EC 1.5.3.1, 1.5.3.7]
* HMGCL (100174514): hydroxymethylglutaryl-CoA lyase, mitochondrial precursor [K01640; EC 4.1.3.4]
* HMGCLL1 (100461359): 3-hydroxymethyl-3-methylglutaryl-CoA lyase, cytoplasmic isoform X4 [K01640; EC 4.1.3.4]
* HAO1 (100461220): 2-Hydroxyacid oxidase 1 [K11517; EC 1.1.3.15]
* HAO2 (100453384): 2-Hydroxyacid oxidase 2 [K11517; EC 1.1.3.15]
* CAT (100171588): catalase [K03781; EC 1.11.1.6]
* PRDX5 (100451000): peroxiredoxin-5, mitochondrial isoform X1 [K11187; EC 1.11.1.24]
* SOD1 (100172349): superoxide dismutase [Cu-Zn] [K04565; EC 1.15.1.1]
* SOD2 (100174061): superoxide dismutase [Mn], mitochondrial [K04564; EC 1.15.1.1]
* NOS2 (100436584): nitric oxide synthase, inducible [K13241; EC 1.14.13.39]
* PRDX1 (100455467): peroxiredoxin-1 [K13279; EC 1.11.1.24]
* EPHX2 (100172736): bifunctional epoxide hydrolase 2 [K08726; EC 3.3.2.10, 3.1.3.76]
* GSTK1 (100171904): glutathione S-transferase kappa 1 [K13299; EC 2.5.1.18]
* XDH (100454383): xanthine dehydrogenase/oxidase [K00106; EC 1.17.1.4, 1.17.3.2]
* DHRS4 (100172190): dehydrogenase/reductase SDR family member 4 [K11147; EC 1.1.-.-]
* ACSL6 (100445181): long-chain-fatty-acid--CoA ligase 6 isoform X1 [K01897; EC 6.2.1.3]

Related pathways
* Fatty acid degradation; Primary bile acid biosynthesis; Purine metabolism; Glycerophospholipid metabolism; Ether lipid metabolism; Retinol metabolism; Terpenoid backbone biosynthesis; PPAR signaling pathway
